MapMan bin: Solute transport > primary active transport > V-type ATPase complex > membrane V0 subcomplex
Species: Chenopodium quinoa
Database: MapMan bin assignment (PLAZA 5.0)
Identifier: 24.1.1.1
Parent bin: Solute transport > primary active transport > V-type ATPase complex
Child terms with annotated genes: Solute transport > primary active transport > V-type ATPase complex > membrane V0 subcomplex > subunit a (6); Solute transport > primary active transport > V-type ATPase complex > membrane V0 subcomplex > subunit c (6); Solute transport > primary active transport > V-type ATPase complex > membrane V0 subcomplex > subunit d (2); Solute transport > primary active transport > V-type ATPase complex > membrane V0 subcomplex > subunit e (1)

Solute transport > primary active transport > V-type ATPase complex > membrane V0 subcomplex > subunit a (6):
AUR62010431, AUR62026983, AUR62030822, LOC110705145, LOC110723311, LOC110724731

Solute transport > primary active transport > V-type ATPase complex > membrane V0 subcomplex > subunit c (6):
- AUR62032356
- LOC110732189 (V-type proton ATPase subunit c''2)
- LOC110705189 (V-type proton ATPase 16 kDa proteolipid subunit)
- LOC110709862 (V-type proton ATPase 16 kDa proteolipid subunit)
- AUR62010377
- LOC110724706 (V-type proton ATPase 16 kDa proteolipid subunit-like)

Solute transport > primary active transport > V-type ATPase complex > membrane V0 subcomplex > subunit d (2):
- AUR62038866
- LOC110727054 (V-type proton ATPase subunit d2)

Solute transport > primary active transport > V-type ATPase complex > membrane V0 subcomplex > subunit e (1):
- AUR62023945
